L-methionine biosynthesis via de novo pathway in Methanocaldococcus bathoardescens

Class: Amino-acid biosynthesis. Proteins placed by automatic annotation (unreviewed entries).

Sub-pathway: L-homoserine from L-aspartate
Step 1 of 3: aspartate kinase (EC 2.7.2.4). Genes: JH146_0802 (A0A076LGR5)
  L-aspartate + ATP = 4-phospho-L-aspartate + ADP [RHEA:23776]
Step 2 of 3: aspartate-semialdehyde dehydrogenase (EC 1.2.1.11). Genes: asd (JH146_1598, A0A076LD47)
  L-aspartate 4-semialdehyde + phosphate + NADP(+) = 4-phospho-L-aspartate + NADPH + H(+) [RHEA:24284]

Not placed at a step:
Other members. Genes: JH146_0421 (A0A076LAQ4), metE (JH146_1513, A0A076LCW5)
